Organism: Breoghania corrubedonensis. Proteins placed by automatic annotation (unreviewed entries).

Member: trehalose-phosphatase (EC 3.1.3.12). Genes: C8N35_107124 (A0A2T5V6N5)
  alpha,alpha-trehalose 6-phosphate + H2O = alpha,alpha-trehalose + phosphate [RHEA:23420]

Pathway: trehalose biosynthesis (glycan biosynthesis) in Breoghania corrubedonensis.
